# Pinene, camphor and geraniol degradation - Sphingosinicella sp. BN140058
KEGG pathway sphs00907
Organism: Sphingosinicella sp. BN140058 (Prokaryotes > Bacteria > Alphaproteobacteria > Sphingosinicella)
The steps and any description are KEGG's general ones. This genome's genes are matched to them by orthology.
Only part of this genome's gene assignments is listed here.
Class: Metabolism > Metabolism of terpenoids and polyketides

Reactions
  7-Methyl-3-oxo-6-octenoyl-CoA => 5-Methylhex-4-enoyl-CoA. 7-Methyl-3-oxo-6-octenoyl-CoA + CoA <=> 5-Methylhex-4-enoyl-CoA + Acetyl-CoA (R08091, EC 2.3.1.16). Catalysed by acetyl-CoA acyltransferase: ETR14_08685, ETR14_16710, ETR14_21435.
  (2E)-5-Methylhexa-2,4-dienoyl-CoA => 3-Hydroxy-5-methylhex-4-enoyl-CoA. (2E)-5-Methylhexa-2,4-dienoyl-CoA + H2O <=> 3-Hydroxy-5-methylhex-4-enoyl-CoA (R08093, EC 4.2.1.17). Catalysed by enoyl-CoA hydratase: ETR14_00805.
  5-Methyl-3-oxo-4-hexenoyl-CoA => 3-Methylcrotonyl-CoA. 5-Methyl-3-oxo-4-hexenoyl-CoA + CoA <=> 3-Methylcrotonyl-CoA + Acetyl-CoA (R08095, EC 2.3.1.16). Catalysed by acetyl-CoA acyltransferase: ETR14_08685, ETR14_16710, ETR14_21435.
  cis-2-Methyl-5-isopropylhexa-2,5-dienoyl-CoA => 3-Hydroxy-2,6-dimethyl-5-methylene-heptanoyl-CoA. cis-2-Methyl-5-isopropylhexa-2,5-dienoyl-CoA + H2O <=> 3-Hydroxy-2,6-dimethyl-5-methylene-heptanoyl-CoA (R06411, EC 4.2.1.17). Catalysed by enoyl-CoA hydratase: ETR14_00805.
  trans-2-Methyl-5-isopropylhexa-2,5-dienoyl-CoA => 3-Hydroxy-2,6-dimethyl-5-methylene-heptanoyl-CoA. trans-2-Methyl-5-isopropylhexa-2,5-dienoyl-CoA + H2O <=> 3-Hydroxy-2,6-dimethyl-5-methylene-heptanoyl-CoA (R06412, EC 4.2.1.17). Catalysed by enoyl-CoA hydratase: ETR14_00805.
